Target: Scn9a
Organism: Mus musculus (translated from human by orthology)
Evidence: text mining, prediction, high-throughput screens or automatic expansion of pathway diagrams; not curated as such by hand
Identifier: Q62205
Protein name: Sodium channel protein type 9 subunit alpha

Text-mined or predicted regulation:
1. Transcription factors without a cited paper, each regulates transcription of Scn9a: Arid3a, Cebpg, Nfe2l1, Zfp110, Zfp369 [ReMap, DoRothEA confidence D]; Cebpa, Ctcf, Egr1, Fos, Hnf4a, Sox2, Stat1 [PAZAR, DoRothEA confidence D]; Gata2 [HOCOMOCO, PAZAR, DoRothEA confidence C]; Zeb2 [ARACNe-GTEx, ReMap, DoRothEA confidence C]